Organism: Oropetium thomaeum
Source: MapMan bin assignment (PLAZA 5.0)

Ammonium transporter (2):
Ot_Chr1_g02787, Ot_Chr6_g12082

Ammonium transporter (5):
Ot_Chr4_g24865, Ot_Chr4_g07568, Ot_Chr3_g12925, Ot_Chr3_g18778, Ot_Chr5_g04828

MapMan bin: Solute transport > channels > AMT family
Identifier: 24.3.4
Parent bin: Solute transport > channels
Child terms with annotated genes: Solute transport > channels > AMT family > ammonium transporter (AMT1) (2); Solute transport > channels > AMT family > ammonium transporter (AMT2/3) (5)
